Aromatic amino acid biosynthesis in Thermoanaerobacter italicus Ab9

Genome GCF_000025645.1 (Clostridia); 17 of 23 orthologous groups present.

- AroGA, 3-deoxy-D-arabino-heptulosonate 7-phosphate (DAHP) synthase (COG2876; EC 2.5.1.54): THIT_RS04875 (WP_012995047.1, 338 aa), THIT_RS12220 (WP_245522801.1, 48 aa)
  D-erythrose 4-phosphate + phosphoenolpyruvate + H2O = 7-phospho-2-dehydro-3-deoxy-D-arabino-heptonate + phosphate
- AroB, 3-dehydroquinate synthetase (COG0337; EC 4.2.3.4): THIT_RS04865 (WP_012995045.1, 356 aa)
  7-phospho-2-dehydro-3-deoxy-D-arabino-heptonate = 3-dehydroquinate + phosphate
- AroQ, 3-dehydroquinate dehydratase (COG0757; EC 4.2.1.10): THIT_RS05360 (WP_012995139.1, 148 aa)
  3-dehydroquinate = 3-dehydroshikimate + H2O
- AroE, Shikimate 5-dehydrogenase (COG0169; EC 1.1.1.25): THIT_RS05270 (WP_012995121.1, 284 aa)
  shikimate + NADP(+) = 3-dehydroshikimate + NADPH + H(+)
- AroK, Shikimate kinase (COG0703; EC 2.7.1.71): THIT_RS05340 (WP_012995135.1, 171 aa)
  shikimate + ATP = 3-phosphoshikimate + ADP + H(+)
- AroA, 5-enolpyruvylshikimate-3-phosphate synthase (COG0128; EC 2.5.1.19): THIT_RS04885 (WP_012995049.1, 423 aa)
  3-phosphoshikimate + phosphoenolpyruvate = 5-O-(1-carboxyvinyl)-3-phosphoshikimate + phosphate
- AroC, Chorismate synthase (COG0082; EC 4.2.3.5): THIT_RS07585 (WP_012995509.1, 350 aa)
  5-O-(1-carboxyvinyl)-3-phosphoshikimate = chorismate + phosphate
- AroH, Chorismate mutase AroH (COG4401; EC 5.4.99.5): THIT_RS05700 (WP_245522875.1, 99 aa)
  chorismate = prephenate
- PheA2, Prephenate dehydratase (COG0077; EC 4.2.1.51): THIT_RS04870 (WP_012995046.1, 274 aa)
  prephenate + H(+) = 3-phenylpyruvate + CO2 + H2O
- TyrA, Prephenate dehydrogenase (COG0287; EC 1.3.1.12): THIT_RS04880 (WP_012995048.1, 280 aa)
  prephenate + NAD(+) = 3-(4-hydroxyphenyl)pyruvate + CO2 + NADH
- TrpE, Anthranilate/para-aminobenzoate synthases component I (COG0147): THIT_RS07115 (WP_012995422.1, 475 aa)
- PabA, Anthranilate/para-aminobenzoate synthase component II (glutamine amidotransferase) (COG0512): THIT_RS07110 (WP_012995421.1, 195 aa)
- TrpD, Anthranilate phosphoribosyltransferase glycosyltransferase domain (COG0547; EC 2.4.2.18): THIT_RS07105 (WP_012995420.1, 338 aa)
  N-(5-phospho-beta-D-ribosyl)anthranilate + diphosphate = 5-phospho-alpha-D-ribose 1-diphosphate + anthranilate
- TrpF, Phosphoribosylanthranilate isomerase (COG0135; EC 5.3.1.24): THIT_RS07095 (WP_012995418.1, 203 aa)
  N-(5-phospho-beta-D-ribosyl)anthranilate = 1-(2-carboxyphenylamino)-1-deoxy-D-ribulose 5-phosphate
- TrpC, Indole-3-glycerol phosphate synthase (COG0134; EC 4.1.1.48): THIT_RS07100 (WP_012995419.1, 260 aa)
  1-(2-carboxyphenylamino)-1-deoxy-D-ribulose 5-phosphate + H(+) = (1S,2R)-1-C-(indol-3-yl)glycerol 3-phosphate + CO2 + H2O
- TrpA, Tryptophan synthase alpha chain (COG0159; EC 4.2.1.20): THIT_RS07085 (WP_012995416.1, 262 aa)
  (1S,2R)-1-C-(indol-3-yl)glycerol 3-phosphate + L-serine = D-glyceraldehyde 3-phosphate + L-tryptophan + H2O
- TrpB, Tryptophan synthase beta chain (COG0133; EC 4.2.1.20): THIT_RS07090 (WP_012995417.1, 391 aa)
  (1S,2R)-1-C-(indol-3-yl)glycerol 3-phosphate + L-serine = D-glyceraldehyde 3-phosphate + L-tryptophan + H2O
Not found in this genome: AroG1 (COG0722), AroG2 (COG3200), AroD (COG0710), AroK2 (COG1685), PheA (COG1605), TrpB2 (COG1350)
